# Htr4
Organism: Mus musculus (translated from human by orthology)
Identifier: P97288
Protein name: 5-hydroxytryptamine receptor 4

Regulation collected from pathway and interaction resources:
Tph1 (Tryptophan 5-hydroxylase 1) activates Htr4 [CellTalkDB, Fantom5, HPMR, Wang, iTALK; PMID 32196115, 10953292]
Binding partners, no direction known: Adrb2 [HPRD, SPIKE; PMID 15896782]; Htr4 [HPRD, InnateDB, Lit-BM-17; PMID 15896782]